One subsystem of AGORA2 Pirellula staleyi DSM 6068, a genome-scale metabolic model of Pirellula staleyi DSM 6068, version 2.01: 17 reactions and 9 genes.
Reactions are grouped by the subsystem they have in other AGORA2 strains.

- ADP [cytoplasm] + 4 H+ [periplasm] + phosphate [cytoplasm] => ATP [cytoplasm] + H2O [cytoplasm] + 3 H+ [cytoplasm]. ATP synthase (four protons for one ATP), periplasmatic, no gene assigned.
- 2 H+ [cytoplasm] + 0.5 O2 [cytoplasm] + Ubiquinol-8 [cytoplasm] => H2O [cytoplasm] + 2 H+ [periplasm] + Ubiquinone-8 [cytoplasm]. cytochrome oxidase bd (ubiquinol-8: 2 protons), periplasmatic, no gene assigned.
- Hydrogen [cytoplasm] + 2 H+ [cytoplasm] + Ubiquinone-8 [cytoplasm] => 2 H+ [periplasm] + Ubiquinol-8 [cytoplasm]. hydrogenase (ubiquinone-8: 2 protons), periplasmatic, no gene assigned.
- 4.5 H+ [cytoplasm] + NADH [cytoplasm] + Ubiquinone-8 [cytoplasm] => 3.5 H+ [periplasm] + NAD+ [cytoplasm] + Ubiquinol-8 [cytoplasm]. NADH dehydrogenase (ubiquinone-8 & 3.5 protons), periplasmatic, no gene assigned.
- 2-Demethylmenaquinone 8 [cytoplasm] + 3.8 H+ [cytoplasm] + NADH [cytoplasm] => 2-Demethylmenaquinol 8 [cytoplasm] + 2.8 H+ [periplasm] + NAD+ [cytoplasm]. NADH dehydrogenase (demethylmenaquinone-8 & 2.8 protons), periplasmatic, no gene assigned.
- H+ + NADPH + Ubiquinone-8 => NADP+ + Ubiquinol-8 in the cytoplasm. NADPH Quinone Reductase (Ubiquinone-8) (EC 1.6.5.10), encoded by unknown genes and PSTA_RS24460. MetaNetX MNXR55744.
- 2-Demethylmenaquinone 8 + H+ + NADPH => 2-Demethylmenaquinol 8 + NADP+ in the cytoplasm. NADPH Quinone Reductase (2-Demethylmenaquinone-8) (EC 1.6.5.10), encoded by unknown genes and PSTA_RS24460. MetaNetX MNXR26766.
- 2 H+ [cytoplasm] + Nitrate [cytoplasm] + Ubiquinol-8 [cytoplasm] => H2O [cytoplasm] + 2 H+ [periplasm] + Nitrite [cytoplasm] + Ubiquinone-8 [cytoplasm]. Nitrate reductase (Ubiquinol-8), periplasmatic, no gene assigned.
- 5 H+ + 3 NADH + Nitrite => 2 H2O + 3 NAD+ + Ammonium in the cytoplasm. nitrite Reductase (NADH) (EC 1.7.1.15), encoded by PSTA_RS07915 and PSTA_RS20130 and PSTA_RS14290. MetaNetX MNXR83471.
- 5 H+ + 3 NADPH + Nitrite => 2 H2O + 3 NADP+ + Ammonium in the cytoplasm. Nitrite reductase (NADP) (EC 1.7.1.4), encoded by PSTA_RS07915 or PSTA_RS14290. MetaNetX MNXR83472.
- 2 Ferrocytochrome C + 2 H+ + 0.5 O2 => 2 Ferricytochrome c + H2O in the cytoplasm. cytochrome-c oxidase (2 protons) (EC 1.9.3.1), encoded by PSTA_RS14425 or PSTA_RS14420 or PSTA_RS17285 or PSTA_RS17290 or PSTA_RS17285 or PSTA_RS14405. MetaNetX MNXR68605.
- 2 Ferricytochrome c [cytoplasm] + H+ [cytoplasm] + Menaquinol 7 [cytoplasm] <=> 2 Ferrocytochrome C [cytoplasm] + 3 H+ [periplasm] + Menaquinone 7 [cytoplasm]. Cytochrome-c reductase (menaquinol 7: 3 protons), periplasmatic, no gene assigned.
- 2 Ferrocytochrome C [cytoplasm] + 6 H+ [cytoplasm] + 0.5 O2 [cytoplasm] => 2 Ferricytochrome c [cytoplasm] + H2O [cytoplasm] + 4 H+ [periplasm]. cytochrome-c oxidase (H+/e- = 2), periplasmatic, no gene assigned.
- 2 H+ [cytoplasm] + Menaquinol 8 [cytoplasm] + 0.5 O2 [cytoplasm] => H2O [cytoplasm] + 2 H+ [periplasm] + Menaquinone 8 [cytoplasm]. cytochrome oxidase bd (menaquinol-8: 2 protons), periplasmatic, no gene assigned.
- 3 H+ [cytoplasm] + Menaquinone 8 [cytoplasm] + NADH [cytoplasm] => 2 H+ [periplasm] + Menaquinol 8 [cytoplasm] + NAD+ [cytoplasm]. NADH dehydrogenase (menaquinone-8 & 2 protons), periplasmatic, no gene assigned.
- 2 H+ [cytoplasm] + Menaquinol 8 [cytoplasm] + Nitrate [cytoplasm] => H2O [cytoplasm] + 2 H+ [periplasm] + Menaquinone 8 [cytoplasm] + Nitrite [cytoplasm]. Nitrate reductase (Menaquinol-8), periplasmatic, no gene assigned.
- H+ + Menaquinone 8 + NADPH => Menaquinol 8 + NADP+ in the cytoplasm. NADPH Quinone Reductase (Menaquinone-8) (EC 1.6.5.10), encoded by unknown genes and PSTA_RS24460 and unknown genes. MetaNetX MNXR26691.

Subsystem: Respiration